Biotin biosynthesis in Aquipseudomonas guryensis

Class: Cofactor biosynthesis. Proteins placed by automatic annotation (unreviewed entries).

Sub-pathway: 7,8-diaminononanoate from 8-amino-7-oxononanoate (SAM route)
Step 1 of 1: adenosylmethionine--8-amino-7-oxononanoate transaminase (EC 2.6.1.62). Genes: bioA (H3H45_06110, A0A7W4DA69)
  (8S)-8-amino-7-oxononanoate + S-adenosyl-L-methionine = S-adenosyl-4-methylsulfanyl-2-oxobutanoate + (7R,8S)-7,8-diammoniononanoate [RHEA:16861]

Sub-pathway: biotin from 7,8-diaminononanoate
Step 1 of 2: dethiobiotin synthase (EC 6.3.3.3). Genes: bioD (H3H45_03170, A0A7W4D911)
  (7R,8S)-7,8-diammoniononanoate + CO2 + ATP = (4R,5S)-dethiobiotin + ADP + phosphate + 3 H(+) [RHEA:15805]
Step 2 of 2: biotin synthase (EC 2.8.1.6). Genes: bioB (H3H45_03190, A0A7W4D9J3)
  (4R,5S)-dethiobiotin + (sulfur carrier)-SH + 2 reduced [2Fe-2S]-[ferredoxin] + 2 S-adenosyl-L-methionine = (sulfur carrier)-H + biotin + 2 5'-deoxyadenosine + 2 L-methionine + 2 oxidized [2Fe-2S]-[ferredoxin] [RHEA:22060]

Not placed at a step:
Member: malonyl-[acyl-carrier protein] O-methyltransferase (EC 2.1.1.197). Genes: bioC (H3H45_03175, A0A7W4D912)
  malonyl-[ACP] + S-adenosyl-L-methionine = malonyl-[ACP] methyl ester + S-adenosyl-L-homocysteine [RHEA:17105]
Member: 8-amino-7-oxononanoate synthase (EC 2.3.1.47). Genes: bioF (H3H45_03185, A0A7W4D906)
  6-carboxyhexanoyl-[ACP] + L-alanine + H(+) = (8S)-8-amino-7-oxononanoate + holo-[ACP] + CO2 [RHEA:42288]
